# Fructose and mannose metabolism - Hafnia alvei
KEGG pathway hav00051
Organism: Hafnia alvei (Prokaryotes > Bacteria > Enterobacteria > Hafnia)
Derived from the reference map by orthology, which does not show that the pathway is active here.
Class: Metabolism > Carbohydrate metabolism

Reactions
- D-Fructose 6-phosphate <=> D-Mannose 6-phosphate. D-Mannose 6-phosphate <=> D-Fructose 6-phosphate (R00772, EC 5.3.1.8). Catalysed by mannose-6-phosphate isomerase: AT03_11230.
- D-Fructose => D-Fructose 6-phosphate. ATP + D-Fructose <=> ADP + D-Fructose 6-phosphate (R00760, EC 2.7.1.4). Catalysed by fructokinase: AT03_16080, AT03_09525.
- D-Fructose 6-phosphate => D-Fructose 1,6-bisphosphate. ATP + D-Fructose 6-phosphate <=> ADP + D-Fructose 1,6-bisphosphate (R00756, EC 2.7.1.11). Catalysed by 6-phosphofructokinase 1: AT03_01360; 6-phosphofructokinase 2: AT03_11790.
- D-Fructose 1,6-bisphosphate => D-Fructose 6-phosphate. D-Fructose 1,6-bisphosphate + H2O <=> D-Fructose 6-phosphate + Orthophosphate (R00762, EC 3.1.3.11). Catalysed by fructose-1,6-bisphosphatase II: AT03_01400; fructose-1,6-bisphosphatase I: AT03_03355.
- D-Fructose 1,6-bisphosphate <=> D-Glyceraldehyde 3-phosphate. D-Fructose 1,6-bisphosphate <=> Glycerone phosphate + D-Glyceraldehyde 3-phosphate (R01068, EC 4.1.2.13). Catalysed by fructose-bisphosphate aldolase, class II: AT03_04315; fructose-bisphosphate aldolase, class I: AT03_16170.
- D-Glyceraldehyde 3-phosphate <=> Glycerone phosphate (R01015, EC 5.3.1.1). Catalysed by triosephosphate isomerase (TIM): AT03_01370.
- D-Fructose 1-phosphate <=> Glycerone phosphate + D-Glyceraldehyde (R02568, EC 4.1.2.13). Catalysed by fructose-bisphosphate aldolase, class II: AT03_04315; fructose-bisphosphate aldolase, class I: AT03_16170.
- D-Fructose 1-phosphate => D-Fructose 1,6-bisphosphate. ATP + D-Fructose 1-phosphate <=> ADP + D-Fructose 1,6-bisphosphate (R13203, EC 2.7.1.56). Catalysed by 1-phosphofructokinase: fruK (AT03_14060).
- D-Fructose => D-Fructose 1-phosphate. Protein N(pi)-phospho-L-histidine + D-Fructose <=> Protein histidine + D-Fructose 1-phosphate (R03232, EC 2.7.1.202). Catalysed by fructose PTS system EIIBC or EIIC component: AT03_14055.
- D-Mannose => D-Mannose 6-phosphate. Protein N(pi)-phospho-L-histidine + D-Mannose <=> Protein histidine + D-Mannose 6-phosphate (R02630, EC 2.7.1.191). Catalysed by mannose PTS system EIIAB component: AT03_11945; mannose PTS system EIIC component: AT03_11950; mannose PTS system EIID component: AT03_11955.
- L-Rhamnose <=> L-Rhamnulose (R02437, EC 5.3.1.14). Catalysed by L-rhamnose isomerase: AT03_06320.
- L-Rhamnulose => L-Rhamnulose 1-phosphate. ATP + L-Rhamnulose <=> ADP + L-Rhamnulose 1-phosphate (R03014, EC 2.7.1.5). Catalysed by rhamnulokinase: AT03_06325.
- L-Rhamnulose 1-phosphate => (S)-Lactaldehyde + Glycerone phosphate. L-Rhamnulose 1-phosphate <=> Glycerone phosphate + (S)-Lactaldehyde (R02263, EC 4.1.2.19). Catalysed by rhamnulose-1-phosphate aldolase: AT03_06315.
- alpha-D-Glucose <=> D-Fructose (R00878, EC 5.3.1.5). Catalysed by xylose isomerase: AT03_00290.
- L-Fucose <=> L-Fuculose (R03163, EC 5.3.1.25, 5.3.1.3). Catalysed by L-fucose/D-arabinose isomerase: fucI (AT03_02805).
- L-Fuculose => L-Fuculose 1-phosphate. ATP + L-Fuculose <=> ADP + L-Fuculose 1-phosphate (R03241, EC 2.7.1.51). Catalysed by L-fuculokinase: AT03_02800.
- L-Fuculose 1-phosphate => (S)-Lactaldehyde + Glycerone phosphate. L-Fuculose 1-phosphate <=> Glycerone phosphate + (S)-Lactaldehyde (R02262, EC 4.1.2.17). Catalysed by L-fuculose-phosphate aldolase: AT03_02815.
- D-Allose 6-phosphate <=> D-Allulose 6-phosphate (R09030, EC 5.3.1.6). Catalysed by ribose 5-phosphate isomerase B: AT03_15540.
- D-Mannitol 1-phosphate <=> D-Fructose 6-phosphate. D-Mannitol 1-phosphate + NAD+ <=> D-Fructose 6-phosphate + NADH + H+ (R00758, EC 1.1.1.17). Catalysed by mannitol-1-phosphate 5-dehydrogenase: AT03_00815.
- D-Mannitol 1-phosphate <=> Mannitol. D-Mannitol 1-phosphate + H2O <=> Mannitol + Orthophosphate (R02167, EC 3.1.3.22). Catalysed by mannitol-1-/sugar-/sorbitol-6-phosphatase: AT03_18530, AT03_14775; mannitol-1-/sugar-/sorbitol-6-/2-deoxyglucose-6-phosphatase: AT03_10465.
- Mannitol => D-Mannitol 1-phosphate. Protein N(pi)-phospho-L-histidine + Mannitol <=> Protein histidine + D-Mannitol 1-phosphate (R02704, EC 2.7.1.197). Catalysed by mannitol PTS system EIICBA or EIICB component: AT03_00820.

Compounds on the reference map, across all species
D-Fructose 6-phosphate; D-Fructose; GDP-mannose; Glycerone phosphate; D-Glyceraldehyde 3-phosphate; D-Mannose; (S)-Lactate; L-Sorbose; alpha-D-Glucose; D-Mannose 6-phosphate; GDP-L-fucose; D-Fructose 1,6-bisphosphate; Mannitol; (S)-Lactaldehyde; Mannan; L-Rhamnose; D-Glyceraldehyde; D-Mannose 1-phosphate; D-Mannitol 1-phosphate; beta-D-Fructose 2,6-bisphosphate; D-Sorbitol; L-Rhamnulose; GDP-D-mannuronate; L-Fucose; D-Fructose 1-phosphate; Sorbitol 6-phosphate; L-Fuculose 1-phosphate; L-Rhamnulose 1-phosphate; GDP-4-dehydro-6-deoxy-D-mannose; Fructan; D-Allose; L-Fuconate; L-Fuculose; (Alginate)n; L-Rhamnonate; L-Rhamnofuranose; 1,4-beta-D-Mannan; Sorbose 1-phosphate; D-Allose 6-phosphate; GDP-6-deoxy-D-talose; L-Fucose 1-phosphate; L-Rhamnono-1,4-lactone; GDP-6-deoxy-D-mannose; beta-D-Fructose 2-phosphate; 2-Dehydro-3-deoxy-L-fuconate; 2-Dehydro-3-deoxy-L-rhamnonate; (beta-D-Mannuronate)n; Oligouronide with 4-deoxy-alpha-L-erythro-hex-4-enopyranuronosyl group; ADP-mannose; 2-(alpha-D-Mannosyl)-3-phosphoglycerate; 2-O-(alpha-D-Mannosyl)-D-glycerate; L-Fucono-1,5-lactone; D-Allulose 6-phosphate; 2,4-Diketo-3-deoxy-L-fuconate; beta-L-Fucopyranose

Related pathways
- Glycolysis / Gluconeogenesis; Galactose metabolism; Ascorbate and aldarate metabolism; Amino sugar and nucleotide sugar metabolism; Pyruvate metabolism
